A KEGG organism pathway
Organism: Stenotrophomonas acidaminiphila (Prokaryotes > Bacteria > other Gammaproteobacteria > Stenotrophomonas)
Projected from a reference pathway through KEGG orthologs, so not all of it need apply to this organism.

Reactions:
* 3-Hydroxy-3-(4-methylpent-3-en-1-yl)glutaryl-CoA => 7-Methyl-3-oxo-6-octenoyl-CoA. 3-Hydroxy-3-(4-methylpent-3-en-1-yl)glutaryl-CoA <=> 7-Methyl-3-oxo-6-octenoyl-CoA + Acetate (R08090, EC 4.1.3.4). Catalysed by hydroxymethylglutaryl-CoA lyase: hmgcL (AOT14_20510).
* 7-Methyl-3-oxo-6-octenoyl-CoA => 5-Methylhex-4-enoyl-CoA. 7-Methyl-3-oxo-6-octenoyl-CoA + CoA <=> 5-Methylhex-4-enoyl-CoA + Acetyl-CoA (R08091, EC 2.3.1.16). Catalysed by acetyl-CoA acyltransferase: AOT14_21760.
* (2E)-5-Methylhexa-2,4-dienoyl-CoA => 3-Hydroxy-5-methylhex-4-enoyl-CoA. (2E)-5-Methylhexa-2,4-dienoyl-CoA + H2O <=> 3-Hydroxy-5-methylhex-4-enoyl-CoA (R08093, EC 4.2.1.17). Catalysed by 3-hydroxyacyl-CoA dehydrogenase / enoyl-CoA hydratase / 3-hydroxybutyryl-CoA epimerase: AOT14_12840.
* 3-Hydroxy-5-methylhex-4-enoyl-CoA => 5-Methyl-3-oxo-4-hexenoyl-CoA. 3-Hydroxy-5-methylhex-4-enoyl-CoA + NAD+ <=> 5-Methyl-3-oxo-4-hexenoyl-CoA + NADH + H+ (R08094, EC 1.1.1.35). Catalysed by 3-hydroxyacyl-CoA dehydrogenase: AOT14_01810; 3-hydroxyacyl-CoA dehydrogenase / enoyl-CoA hydratase / 3-hydroxybutyryl-CoA epimerase: AOT14_12840.
* 5-Methyl-3-oxo-4-hexenoyl-CoA => 3-Methylcrotonyl-CoA. 5-Methyl-3-oxo-4-hexenoyl-CoA + CoA <=> 3-Methylcrotonyl-CoA + Acetyl-CoA (R08095, EC 2.3.1.16). Catalysed by acetyl-CoA acyltransferase: AOT14_21760.
* cis-2-Methyl-5-isopropylhexa-2,5-dienoyl-CoA => 3-Hydroxy-2,6-dimethyl-5-methylene-heptanoyl-CoA. cis-2-Methyl-5-isopropylhexa-2,5-dienoyl-CoA + H2O <=> 3-Hydroxy-2,6-dimethyl-5-methylene-heptanoyl-CoA (R06411, EC 4.2.1.17). Catalysed by 3-hydroxyacyl-CoA dehydrogenase / enoyl-CoA hydratase / 3-hydroxybutyryl-CoA epimerase: AOT14_12840.
* trans-2-Methyl-5-isopropylhexa-2,5-dienoyl-CoA => 3-Hydroxy-2,6-dimethyl-5-methylene-heptanoyl-CoA. trans-2-Methyl-5-isopropylhexa-2,5-dienoyl-CoA + H2O <=> 3-Hydroxy-2,6-dimethyl-5-methylene-heptanoyl-CoA (R06412, EC 4.2.1.17). Catalysed by 3-hydroxyacyl-CoA dehydrogenase / enoyl-CoA hydratase / 3-hydroxybutyryl-CoA epimerase: AOT14_12840.
* Links (R)-(+)-Citronellal and Citronellate. (R)-(+)-Citronellal + NAD+ + H2O <=> Citronellate + NADH + H+ (R08087, EC 1.2.1.-). Catalysed by citronellol/citronellal dehydrogenase: AOT14_28670.
* Links (S)-(-)-Citronellal and Citronellate. (S)-(-)-Citronellal + NAD+ + H2O <=> Citronellate + NADH + H+ (R08096, EC 1.2.1.-). Catalysed by citronellol/citronellal dehydrogenase: AOT14_28670.
* Links beta-Citronellol and (R)-(+)-Citronellal. beta-Citronellol + NAD+ <=> (R)-(+)-Citronellal + NADH + H+ (R10125, EC 1.1.1.-). Catalysed by citronellol/citronellal dehydrogenase: AOT14_28670.
* Links (-)-Citronellol and (S)-(-)-Citronellal. (-)-Citronellol + NAD+ <=> (S)-(-)-Citronellal + NADH + H+ (R10126, EC 1.1.1.-). Catalysed by citronellol/citronellal dehydrogenase: AOT14_28670.

The pathway described above: Pinene, camphor and geraniol degradation - Stenotrophomonas acidaminiphila
KEGG pathway sacz00907
Class: Metabolism > Metabolism of terpenoids and polyketides
